Organism: Aulographum hederae CBS 113979. Proteins placed by automatic annotation (unreviewed entries).

Sub-pathway: lanosterol from farnesyl diphosphate
Step 1 of 3: squalene synthase (EC 2.5.1.21). Genes: K402DRAFT_410354 (A0A6G1HB90)
  2 (2E,6E)-farnesyl diphosphate + NADPH + H(+) = squalene + 2 diphosphate + NADP(+) [RHEA:32295]
  2 (2E,6E)-farnesyl diphosphate + NADH + H(+) = squalene + 2 diphosphate + NAD(+) [RHEA:32299]
Step 2 of 3: squalene monooxygenase (EC 1.14.14.17). Genes: K402DRAFT_453129 (A0A6G1H4C2), K402DRAFT_323369 (A0A6G1HDF2)
  squalene + reduced [NADPH--hemoprotein reductase] + O2 = (S)-2,3-epoxysqualene + oxidized [NADPH--hemoprotein reductase] + H2O + H(+) [RHEA:25282]

Pathway: lanosterol biosynthesis (terpene metabolism) in Aulographum hederae CBS 113979.
